# Chromatin organisation > organelle machinery > SWI-B chromatin-remodeling complexes > component SWIB

Organism: Selaginella moellendorffii
Source: MapMan bin assignment (PLAZA 5.0)

Genes assigned to this bin (1):
- SMO201G0201

Identifier: 12.6.1.1
Parent bin: Chromatin organisation > organelle machinery > SWI-B chromatin-remodeling complexes
